Organism: Longimycelium tulufanense. Proteins placed by automatic annotation (unreviewed entries).

Sub-pathway: 1,4-dihydroxy-2-naphthoate from chorismate
Step 2 of 7: 2-succinyl-5-enolpyruvyl-6-hydroxy-3-cyclohexene-1-carboxylic-acid synthase (EC 2.2.1.9). Genes: menD (GCM10012275_63180, A0A8J3CKT9)
  isochorismate + 2-oxoglutarate + H(+) = 5-enolpyruvoyl-6-hydroxy-2-succinyl-cyclohex-3-ene-1-carboxylate + CO2 [RHEA:25593]
Step 4 of 7: o-succinylbenzoate synthase (EC 4.2.1.113). Genes: menC (GCM10012275_00880, A0A8J3FUA4)
  (1R,6R)-6-hydroxy-2-succinyl-cyclohexa-2,4-diene-1-carboxylate = 2-succinylbenzoate + H2O [RHEA:10196]

Pathway: 1,4-dihydroxy-2-naphthoate biosynthesis (quinol/quinone metabolism) in Longimycelium tulufanense.
